Organism: Paraliobacillus zengyii X-1125, genome GCF_003268595.1 (Bacilli); 8 of 12 orthologous groups of one pathway present.

- AtpA, FoF1-type ATP synthase, alpha subunit (COG0056; EC 7.1.2.2): DM447_RS16020 (WP_112182193.1, 503 aa)
  ATP + H2O + 4 H(+)(in) = ADP + phosphate + 5 H(+)(out)
- AtpD, FoF1-type ATP synthase, beta subunit (COG0055; EC 7.1.2.2): DM447_RS16010 (WP_112182191.1, 466 aa)
  ATP + H2O + 4 H(+)(in) = ADP + phosphate + 5 H(+)(out)
- AtpG, FoF1-type ATP synthase, gamma subunit (COG0224; EC 7.1.2.2): DM447_RS16015 (WP_112182192.1, 291 aa)
  ATP + H2O + 4 H(+)(in) = ADP + phosphate + 5 H(+)(out)
- AtpH, FoF1-type ATP synthase, delta subunit (COG0712; EC 7.1.2.2): DM447_RS16025 (WP_112182194.1, 180 aa)
  ATP + H2O + 4 H(+)(in) = ADP + phosphate + 5 H(+)(out)
- AtpC, FoF1-type ATP synthase, epsilon subunit (COG0355; EC 7.1.2.2): DM447_RS16005 (WP_112182190.1, 133 aa)
  ATP + H2O + 4 H(+)(in) = ADP + phosphate + 5 H(+)(out)
- AtpB, FoF1-type ATP synthase, membrane subunit a (COG0356; EC 7.1.2.2): DM447_RS16040 (WP_112182197.1, 241 aa)
  ATP + H2O + 4 H(+)(in) = ADP + phosphate + 5 H(+)(out)
- AtpF, FoF1-type ATP synthase, membrane subunit b or b' (COG0711; EC 7.1.2.2): DM447_RS16030 (WP_112182195.1, 174 aa)
  ATP + H2O + 4 H(+)(in) = ADP + phosphate + 5 H(+)(out)
- AtpE, FoF1-type ATP synthase, membrane subunit c/Archaeal/vacuolar-type H+-ATPase, subunit K (COG0636; EC 7.1.2.2): DM447_RS16035 (WP_112182196.1, 68 aa)
  ATP + H2O + 4 H(+)(in) = ADP + phosphate + 5 H(+)(out)
Not found in this genome: AtpI (COG3312), AtpZ (COG5336), Atp1 (COG5756), AtpR (COG5757)

Pathway or system: FoF1-type ATP synthase.
